MapMan bin: 14 > 1 > 4 > 6
Species: Solanum tuberosum
Database: MapMan bin assignment (Mercator4 v7, UniTato)
Identifier: 14.1.4.6
Parent bin: RNA biosynthesis > DNA-dependent RNA polymerase complexes > RNA polymerase IV complex

Genes assigned to this bin (5):
Soltu.DM.06G012260, Soltu.DM.02G013820, Soltu.DM.02G015540, Soltu.DM.09G025750, Soltu.DM.03G032630
